Polypeptide chain elongation in Sphingobacterium spiritivorum ATCC 33861

Class: Protein biosynthesis. Proteins placed by automatic annotation (unreviewed entries).

Other members. Genes: efp (HMPREF0766_10536, D7VHR7)
